Histidine biosynthesis in Rhodococcus jostii RHA1

Genome GCF_000014565.1 (Actinomycetota); 10 of 11 orthologous groups present.

- PrsA, Phosphoribosylpyrophosphate synthetase (COG0462; EC 2.7.6.1): RHA1_RS27935 (WP_011597848.1, 326 aa)
  D-ribose 5-phosphate + ATP = 5-phospho-alpha-D-ribose 1-diphosphate + AMP + H(+)
- HisG, ATP phosphoribosyltransferase (COG0040; EC 2.4.2.17): RHA1_RS04075 (WP_011594080.1, 283 aa)
  1-(5-phospho-beta-D-ribosyl)-ATP + diphosphate = 5-phospho-alpha-D-ribose 1-diphosphate + ATP
- HisI2, Phosphoribosyl-ATP pyrophosphohydrolase (COG0140; EC 3.6.1.31): RHA1_RS04080 (WP_009473527.1, 93 aa)
  1-(5-phospho-beta-D-ribosyl)-ATP + H2O = 1-(5-phospho-beta-D-ribosyl)-5'-AMP + diphosphate + H(+)
- HisI1, Phosphoribosyl-AMP cyclohydrolase (COG0139; EC 3.5.4.19): RHA1_RS04905 (WP_009473672.1, 114 aa)
  1-(5-phospho-beta-D-ribosyl)-5'-AMP + H2O = 1-(5-phospho-beta-D-ribosyl)-5-[(5-phospho-beta-D-ribosylamino)methylideneamino]imidazole-4-carboxamide
- HisA, Phosphoribosylformimino-5-aminoimidazole carboxamide ribonucleotide (ProFAR) isomerase (COG0106; EC 5.3.1.16): RHA1_RS04920 (WP_005247511.1, 244 aa)
  1-(5-phospho-beta-D-ribosyl)-5-[(5-phospho-beta-D-ribosylamino)methylideneamino]imidazole-4-carboxamide = 5-[(5-phospho-1-deoxy-D-ribulos-1-ylimino)methylamino]-1-(5-phospho-beta-D-ribosyl)imidazole-4-carboxamide
- HisF, Imidazole glycerol-phosphate, synthase subunit (COG0107; EC 4.3.2.10): RHA1_RS04910 (WP_005247506.1, 257 aa)
  5-[(5-phospho-1-deoxy-D-ribulos-1-ylimino)methylamino]-1-(5-phospho-beta-D-ribosyl)imidazole-4-carboxamide + L-glutamine = D-erythro-1-(imidazol-4-yl)glycerol 3-phosphate + 5-amino-1-(5-phospho-beta-D-ribosyl)imidazole-4-carboxamide + L-glutamate + H(+)
- HisH, Imidazole glycerol-phosphate synthase, glutamine amidotransferase subunit (COG0118; EC 4.3.2.10): RHA1_RS04930 (WP_009473677.1, 211 aa)
  5-[(5-phospho-1-deoxy-D-ribulos-1-ylimino)methylamino]-1-(5-phospho-beta-D-ribosyl)imidazole-4-carboxamide + L-glutamine = D-erythro-1-(imidazol-4-yl)glycerol 3-phosphate + 5-amino-1-(5-phospho-beta-D-ribosyl)imidazole-4-carboxamide + L-glutamate + H(+)
- HisB2, Imidazole glycerol-phosphate dehydratase (COG0131; EC 4.2.1.19): RHA1_RS04945 (WP_011594184.1, 204 aa)
  D-erythro-1-(imidazol-4-yl)glycerol 3-phosphate = 3-(imidazol-4-yl)-2-oxopropyl phosphate + H2O
- HIS2, Histidinol phosphatase, PHP family (COG1387; EC 3.1.3.15): RHA1_RS16915 (WP_011596108.1, 338 aa), RHA1_RS17435 (WP_029539747.1, 332 aa)
  L-histidinol phosphate + H2O = L-histidinol + phosphate
- HisD, Histidinol dehydrogenase (COG0141; EC 1.1.1.23): RHA1_RS04955 (WP_009473681.1, 440 aa), RHA1_RS22215 (WP_011596931.1, 441 aa)
  L-histidinol + 2 NAD(+) + H2O = L-histidine + 2 NADH + 3 H(+)
Not found in this genome: HisB1/GmhB (COG0241)
